Pathway: Folate biosynthesis - Thermocoleostomius sinensis
KEGG pathway tsin00790
Organism: Thermocoleostomius sinensis (Prokaryotes > Bacteria > Cyanobacteriota > Thermocoleostomius)
Projected from a reference pathway through KEGG orthologs, so not all of it need apply to this organism.
Class: Metabolism > Metabolism of cofactors and vitamins

Molybdenum cofactor biosynthesis, GTP => molybdenum cofactor (module M00880, complete in this genome)
1. GTP => (8S)-3',8-Cyclo-7,8-dihydroguanosine 5'-triphosphate. GTP + S-Adenosyl-L-methionine + Reduced acceptor <=> (8S)-3',8-Cyclo-7,8-dihydroguanosine 5'-triphosphate + 5'-Deoxyadenosine + L-Methionine + Acceptor (R09394, EC 4.1.99.22). Catalysed by GTP 3',8-cyclase: moaA (OXH18_14340).
2. (8S)-3',8-Cyclo-7,8-dihydroguanosine 5'-triphosphate => Precursor Z. (8S)-3',8-Cyclo-7,8-dihydroguanosine 5'-triphosphate + H2O <=> Precursor Z + Diphosphate (R11372, EC 4.6.1.17). Catalysed by cyclic pyranopterin monophosphate synthase: moaC (OXH18_00195).
3. Precursor Z => Molybdopterin. Precursor Z + 2 Thiocarboxy-[sulfur-carrier protein] <=> Molybdopterin + 2 Sulfur-carrier protein (R09395, EC 2.8.1.12). Catalysed by molybdopterin synthase catalytic subunit: OXH18_00380.
4. Molybdopterin => Adenylated molybdopterin. ATP + Molybdopterin <=> Diphosphate + Adenylated molybdopterin (R09726, EC 2.7.7.75). Catalysed by molybdopterin adenylyltransferase: OXH18_16030.
5. Adenylated molybdopterin => Molybdoenzyme molybdenum cofactor. Adenylated molybdopterin + Molybdate <=> Molybdoenzyme molybdenum cofactor + AMP + H2O (R09735, EC 2.10.1.1). Catalysed by molybdopterin molybdotransferase: OXH18_15765.

Tetrahydrofolate biosynthesis, GTP => THF (module M00126, partly present)
1. GTP => Formamidopyrimidine nucleoside triphosphate. GTP + H2O <=> Formamidopyrimidine nucleoside triphosphate (R00428, EC 3.5.4.16). Catalysed by GTP cyclohydrolase IA: folE (OXH18_07685).
2. Formamidopyrimidine nucleoside triphosphate => 2,5-Diaminopyrimidine nucleoside triphosphate. Formamidopyrimidine nucleoside triphosphate + H2O <=> 2,5-Diaminopyrimidine nucleoside triphosphate + Formate (R05046, EC 3.5.4.16). Catalysed by GTP cyclohydrolase IA: folE.
3. 2,5-Diaminopyrimidine nucleoside triphosphate <=> 2,5-Diamino-6-(5'-triphosphoryl-3',4'-trihydroxy-2'-oxopentyl)-amino-4-oxopyrimidine (R05048, EC 3.5.4.16). Catalysed by GTP cyclohydrolase IA: folE.
4. 2,5-Diamino-6-(5'-triphosphoryl-3',4'-trihydroxy-2'-oxopentyl)-amino-4-oxopyrimidine => 7,8-Dihydroneopterin 3'-triphosphate. 7,8-Dihydroneopterin 3'-triphosphate + H2O <=> 2,5-Diamino-6-(5'-triphosphoryl-3',4'-trihydroxy-2'-oxopentyl)-amino-4-oxopyrimidine (R04639, EC 3.5.4.16). Catalysed by GTP cyclohydrolase IA: folE.
5. 7,8-Dihydroneopterin 3'-triphosphate => Dihydroneopterin phosphate. Reaction R04638. No gene is listed for this step.
6. Dihydroneopterin phosphate => 7,8-Dihydroneopterin. Reaction R04621. No gene is listed for this step.
  Alternative to steps 5-6: 7,8-Dihydroneopterin 3'-triphosphate => 7,8-Dihydroneopterin. 7,8-Dihydroneopterin 3'-triphosphate + 3 H2O <=> 7,8-Dihydroneopterin + 3 Orthophosphate (R04620, EC 3.1.3.1). Catalysed by alkaline phosphatase: OXH18_03425.
7. 7,8-Dihydroneopterin => 6-(Hydroxymethyl)-7,8-dihydropterin. 7,8-Dihydroneopterin <=> Glycolaldehyde + 6-(Hydroxymethyl)-7,8-dihydropterin (R03504, EC 4.1.2.25). Catalysed by 7,8-dihydroneopterin aldolase/epimerase/oxygenase: folB (OXH18_06355).
8. 6-(Hydroxymethyl)-7,8-dihydropterin => 6-Hydroxymethyl-7,8-dihydropterin diphosphate. ATP + 6-(Hydroxymethyl)-7,8-dihydropterin <=> AMP + 6-Hydroxymethyl-7,8-dihydropterin diphosphate (R03503, EC 2.7.6.3). Catalysed by 2-amino-4-hydroxy-6-hydroxymethyldihydropteridine diphosphokinase: folK (OXH18_19735).
9. From the product of step 7: 6-(Hydroxymethyl)-7,8-dihydropterin => Dihydropteroate. 6-(Hydroxymethyl)-7,8-dihydropterin + 4-Aminobenzoate <=> Dihydropteroate + H2O (R03066, EC 2.5.1.15). Catalysed by dihydropteroate synthase: folP (OXH18_14365).
10. From the product of step 8: 6-Hydroxymethyl-7,8-dihydropterin diphosphate => Dihydropteroate. 6-Hydroxymethyl-7,8-dihydropterin diphosphate + 4-Aminobenzoate <=> Diphosphate + Dihydropteroate (R03067, EC 2.5.1.15). Catalysed by dihydropteroate synthase: folP.
11. Dihydropteroate => Dihydrofolate. ATP + Dihydropteroate + L-Glutamate <=> ADP + Orthophosphate + Dihydrofolate (R02237, EC 6.3.2.12, 6.3.2.17). Catalysed by dihydrofolate synthase / folylpolyglutamate synthase: OXH18_17380.
12. Dihydrofolate <=> Tetrahydrofolate. Reaction R00936 or R00939. No gene is listed for this step.

PreQ1 biosynthesis, GTP => 7-Aminomethyl-7-deazaguanine (module M00988, partly present)
1. GTP => Formamidopyrimidine nucleoside triphosphate. Reaction R00428 (folE), as in step 1 of module M00126.
2. Formamidopyrimidine nucleoside triphosphate => 2,5-Diaminopyrimidine nucleoside triphosphate. Reaction R05046 (folE), as in step 2 of module M00126.
3. 2,5-Diaminopyrimidine nucleoside triphosphate => 2,5-Diamino-6-(5'-triphosphoryl-3',4'-trihydroxy-2'-oxopentyl)-amino-4-oxopyrimidine. Reaction R05048 (folE), as in step 3 of module M00126.
4. 2,5-Diamino-6-(5'-triphosphoryl-3',4'-trihydroxy-2'-oxopentyl)-amino-4-oxopyrimidine => 7,8-Dihydroneopterin 3'-triphosphate. Reaction R04639 (folE), as in step 4 of module M00126.
5. 7,8-Dihydroneopterin 3'-triphosphate => 6-Carboxy-5,6,7,8-tetrahydropterin. 7,8-Dihydroneopterin 3'-triphosphate + H2O <=> 6-Carboxy-5,6,7,8-tetrahydropterin + Acetaldehyde + Triphosphate (R09959, EC 4.1.2.50). Catalysed by 6-pyruvoyltetrahydropterin/6-carboxytetrahydropterin synthase: OXH18_07725.
6. 6-Carboxy-5,6,7,8-tetrahydropterin => 7-Carboxy-7-carbaguanine. Reaction R10002. No gene is listed for this step.
7. 7-Carboxy-7-carbaguanine => 7-Cyano-7-carbaguanine. Reaction R09978. No gene is listed for this step.
8. 7-Cyano-7-carbaguanine => 7-Aminomethyl-7-carbaguanine. 7-Aminomethyl-7-carbaguanine + 2 NADP+ <=> 7-Cyano-7-carbaguanine + 2 NADPH + 2 H+ (R07605, EC 1.7.1.13). Catalysed by 7-cyano-7-deazaguanine reductase: queF (OXH18_20180).

Further reactions
  GTP => 2,5-Diamino-6-(5-phospho-D-ribosylamino)pyrimidin-4(3H)-one. GTP + 4 H2O <=> Formate + 2,5-Diamino-6-(5-phospho-D-ribosylamino)pyrimidin-4(3H)-one + 2 Orthophosphate (R00425, EC 3.5.4.25). Catalysed by 3,4-dihydroxy 2-butanone 4-phosphate synthase / GTP cyclohydrolase II: ribBA (OXH18_10970).
  7,8-Dihydroneopterin 3'-triphosphate => 6-Pyruvoyltetrahydropterin. 7,8-Dihydroneopterin 3'-triphosphate <=> 6-Pyruvoyltetrahydropterin + Triphosphate (R04286, EC 4.2.3.12). Catalysed by 6-pyruvoyltetrahydropterin/6-carboxytetrahydropterin synthase: OXH18_07725.
  7,8-Dihydroneopterin => 7,8-Dihydroxanthopterin. 7,8-Dihydroneopterin + Oxygen <=> 7,8-Dihydroxanthopterin + Formate + Glycolaldehyde (R11037, EC 1.13.11.81). Catalysed by 7,8-dihydroneopterin aldolase/epimerase/oxygenase: folB.
  7,8-Dihydroneopterin <=> 7,8-Dihydromonapterin (R11073, EC 5.1.99.8). Catalysed by 7,8-dihydroneopterin aldolase/epimerase/oxygenase: folB.
  Tetrahydrofolate <=> THF-L-glutamate. ATP + Tetrahydrofolate + L-Glutamate <=> ADP + Orthophosphate + THF-L-glutamate (R00942, EC 6.3.2.17). Catalysed by dihydrofolate synthase / folylpolyglutamate synthase: OXH18_17380.
  4a-Hydroxytetrahydrobiopterin => Dihydrobiopterin. 4a-Hydroxytetrahydrobiopterin <=> Dihydrobiopterin + H2O (R04734, EC 4.2.1.96). Catalysed by 4a-hydroxytetrahydrobiopterin dehydratase: OXH18_00790.
  Molybdoenzyme molybdenum cofactor => Guanylyl molybdenum cofactor. Molybdoenzyme molybdenum cofactor + GTP <=> Guanylyl molybdenum cofactor + Diphosphate (R11581, EC 2.7.7.77). Catalysed by molybdenum cofactor guanylyltransferase: OXH18_09025.
  Molybdoenzyme molybdenum cofactor => Cytidylyl molybdenum cofactor. Molybdoenzyme molybdenum cofactor + CTP <=> Cytidylyl molybdenum cofactor + Diphosphate (R11582, EC 2.7.7.76). Catalysed by molybdenum cofactor cytidylyltransferase: OXH18_10780.
  THF-polyglutamate <=> THF-polyglutamate. ATP + THF-polyglutamate(n) + L-Glutamate <=> ADP + Orthophosphate + THF-polyglutamate(n+1) (R04241, EC 6.3.2.17). Catalysed by dihydrofolate synthase / folylpolyglutamate synthase: OXH18_17380.

Modules complete in this genome
  Molybdenum cofactor biosynthesis, GTP => molybdenum cofactor (M00880)
